A KEGG organism pathway
Organism: Coprinopsis cinerea (gray shag) (Eukaryotes > Fungi > Basidiomycetes > Agaricomycetes)
The steps and any description are KEGG's general ones. This genome's genes are matched to them by orthology.

Interactions and regulation (reference wiring, genes placed by orthology):
  Key: -> activation, -| inhibition, => induced expression, =| repressed expression, --- binding, -+- dissociation, ..> indirect effect, -/- lost interaction, ... state change.
  CC1G_03033 [TTK] -> CC1G_02614 [MAD1] (phosphorylation)
  CC1G_02614 [MAD1] -+- the complex of CC1G_10526 [MAD2] + CC1G_09412 [CDC20]/CC1G_09413 [CDC20]/CC1G_12115 [CDC20]
  the complex of CC1G_10526 [MAD2] + CC1G_09412 [CDC20]/CC1G_09413 [CDC20]/CC1G_12115 [CDC20] -> the complex of CC1G_10526 [MAD2] + CC1G_09412 [CDC20]/CC1G_09413 [CDC20]/CC1G_12115 [CDC20] + CC1G_09376 [BUB3]/CC1G_09388 [BUB3]
  the complex of CC1G_10526 [MAD2] + CC1G_09412 [CDC20]/CC1G_09413 [CDC20]/CC1G_12115 [CDC20] + CC1G_09376 [BUB3]/CC1G_09388 [BUB3] -| the complex of CC1G_09696 [APC1] group (CC1G_09696 [APC1], CC1G_02840 [APC2], CC1G_03915 [APC3], CC1G_13643 [APC4], CC1G_13916 [APC5], CC1G_06280 [APC6], CC1G_04559 [APC8], CC1G_10922 [APC10], CC1G_04341 [APC11]) + CC1G_09412 [CDC20]/CC1G_09413 [CDC20]/CC1G_12115 [CDC20]
  the complex of CC1G_09696 [APC1] group + CC1G_09412 [CDC20]/CC1G_09413 [CDC20]/CC1G_12115 [CDC20] -| CC1G_04597 [CDH1] (ubiquitination)
  CC1G_03866 [HRAD1] --- CC1G_06464 [HRAD17]
  CC1G_07160 [MCM1] --- CC1G_01991 [YOX1]
  the complex of CC1G_04940 [SKP1] group (CC1G_04940 [SKP1], CC1G_01011 [SKP1], CC1G_14050 [SKP1], CC1G_03473 [CUL1], CC1G_08674 [RBX1]) + CC1G_03943 [CDC4]/CC1G_01055 [CDC4]/CC1G_13860 [CDC4] -| CC1G_03323 [CDC6] (ubiquitination)
  CC1G_03323 [CDC6] --- CC1G_04503 [ORC1] group (CC1G_04503 [ORC1], CC1G_05245 [ORC2], CC1G_15577 [ORC3], CC1G_00769 [ORC4], CC1G_13936 [ORC5])
  CC1G_04503 [ORC1] group --- CC1G_04383 [MCM5] group (CC1G_04383 [MCM5], CC1G_01238 [MCM7], CC1G_11443 [MCM4], CC1G_01881 [MCM2], CC1G_10284 [MCM3], CC1G_01319 [MCM6])
  the complex of CC1G_07078 [BUB1] + CC1G_09376 [BUB3]/CC1G_09388 [BUB3] -> CC1G_09412 [CDC20]/CC1G_09413 [CDC20]/CC1G_12115 [CDC20] (phosphorylation)
  CC1G_09376 [BUB3]/CC1G_09388 [BUB3] -> the complex of CC1G_10526 [MAD2] + CC1G_09412 [CDC20]/CC1G_09413 [CDC20]/CC1G_12115 [CDC20] + CC1G_09376 [BUB3]/CC1G_09388 [BUB3]
  CC1G_01311 [MRC1] -> CC1G_09319 [RAD53]
  CC1G_02703 [CDC28] ..> the complex of CC1G_03767 [PHO85] + CC1G_09963 [PCL1]
  CC1G_02703 [CDC28] -> CC1G_03323 [CDC6] (phosphorylation)
  CC1G_03913 [MIH1] -> CC1G_02703 [CDC28] (dephosphorylation)
  CC1G_01116 [CKS1] --- CC1G_02703 [CDC28]
  CC1G_02409 [ESP1] -| the complex of CC1G_15063 [SMC3] + CC1G_10710 [SMC1] + CC1G_03652 [SCC1]/CC1G_05127 [SCC1] + CC1G_06918 [STAG1_2]
  CC1G_07437 [CDC5] -| CC1G_07350 [BUB2] (phosphorylation)
  CC1G_07350 [BUB2] -| CC1G_09922 [TEM1]
  CC1G_09426 [LTE1] -> CC1G_09922 [TEM1]
  CC1G_01320 [PHO81] -| CC1G_03767 [PHO85]
  CC1G_01320 [PHO81] is linked to Orthophosphate (relation type not given)
  CC1G_05095 [CDC45] --- CC1G_04383 [MCM5] group
  the complex of CC1G_07408 [DBF4] + CC1G_08833 [CDC7] -> CC1G_04383 [MCM5] group (phosphorylation)
  the complex of CC1G_04940 [SKP1] group + CC1G_03801 [MET30] -| CC1G_01961 [SWE1] (ubiquitination)
  CC1G_01961 [SWE1] -| the complex of CC1G_02703 [CDC28] + CC1G_06397 [CLB2]/CC1G_05305 [CLB2]/CC1G_05320 [CLB2] (phosphorylation)
  CC1G_14413 [PRMT5] -| CC1G_01961 [SWE1] (phosphorylation)
  the complex of CC1G_09696 [APC1] group + CC1G_04597 [CDH1] -| CC1G_07437 [CDC5]; CC1G_06397 [CLB2]/CC1G_05305 [CLB2]/CC1G_05320 [CLB2] (ubiquitination)
  CC1G_07437 [CDC5] -| CC1G_01961 [SWE1] (phosphorylation)
  the complex of CC1G_13618 [DBF2] + CC1G_00259 [MOB1]/CC1G_05423 [MOB1]/CC1G_05446 [MOB1] -> CC1G_01305 [CDC14] (phosphorylation)
  CC1G_01305 [CDC14] -> CC1G_04597 [CDH1] (dephosphorylation)

Genes:
  CC1G_02703: CMGC/CDK/CDC2 protein kinase [K04563; EC 2.7.11.22]
  CC1G_01306: transcription factor [K06647]
  CC1G_03323: Cdc6B protein [K02213]
  CC1G_04503: replication control protein 1 [K02603]
  CC1G_05245: DNA replication origin binding protein [K02604]
  CC1G_15577: hypothetical protein [K02605]
  CC1G_00769: origin recognition complex subunit 4 [K02606]
  CC1G_13936: hypothetical protein [K02607]
  CC1G_01881: DNA replication licensing factor cdc19 [K02540; EC 5.6.2.3]
  CC1G_10284: ATP dependent DNA helicase [K02541; EC 5.6.2.3]
  CC1G_11443: cell division control protein 54 [K02212; EC 5.6.2.3]
  CC1G_04383: ATP dependent DNA helicase [K02209; EC 5.6.2.3]
  CC1G_01319: mis5 protein [K02542; EC 5.6.2.3]
  CC1G_01238: minichromosome maintenance protein mcm7p [K02210; EC 5.6.2.3]
  CC1G_08833: other/CDC7 protein kinase [K02214; EC 2.7.11.1]
  CC1G_07408: hypothetical protein [K02309]
  CC1G_05095: cell division control protein 45 [K06628]
  CC1G_07160: MCMA [K12412]
  CC1G_01991: hypothetical protein [K12411]
  CC1G_07620: CMGC/MAPK protein kinase [K04371; EC 2.7.11.24]
  CC1G_03633: CMGC/MAPK protein kinase [K04371; EC 2.7.11.24]
  CC1G_09696: anaphase promoting complex subunit 1 [K03348]
  CC1G_02840: ubiquitin-protein ligase [K03349]
  CC1G_03915: cell division cycle protein 27/anaphase promoting complex subunit 3 [K03350]
  CC1G_13643: hypothetical protein [K03351]
  CC1G_13916: hypothetical protein [K03352]
  CC1G_06280: cell division control protein 16 [K03353]
  CC1G_04559: cell division control protein 23 [K03355]
  CC1G_10922: anaphase-promoting complex [K03357]
  CC1G_04341: RING finger domain-containing protein [K03358]
  CC1G_09412: cell division cycle 20 family protein [K03363]
  CC1G_09413: cell division control protein [K03363]
  CC1G_12115: WD repeat-containing protein slp1 [K03363]
  CC1G_04940: hypothetical protein [K03094]
  CC1G_01011: SCF ubiquitin ligase [K03094]
  CC1G_14050: hypothetical protein [K03094]
  CC1G_03473: Cullin-1 [K03347]
  CC1G_08674: Rbx1 protein [K03868; EC 2.3.2.32]
  CC1G_01383: SCF E3 ubiquitin ligase complex F-box protein grrA [K03360]
  CC1G_01384: SCF E3 ubiquitin ligase complex F-box protein grrA [K03360]
  CC1G_01365: SCF E3 ubiquitin ligase complex F-box protein grrA [K03360]
  CC1G_03943: F-box and WD repeat-containing protein [K03361]
  CC1G_01055: ubiquitin-protein ligase [K03361]
  CC1G_13860: cell division control protein 4 [K03361]
  CC1G_09963: cyclin [K06656]
  CC1G_03767: CMGC/CDK/CDK5 protein kinase [K06655; EC 2.7.11.22]
  CC1G_01320: cyclin-dependent protein kinase inhibitor [K06653]
  CC1G_03033: other/TTK protein kinase [K08866; EC 2.7.12.1]
  CC1G_02614: hypothetical protein [K06679]
  CC1G_10526: mitotic spindle checkpoint protein MAD2 [K02537]
  CC1G_07078: other/BUB protein kinase [K02178; EC 2.7.11.1]
  CC1G_09376: spindle assembly checkpoint protein SLDB [K02180]
  CC1G_09388: WD40 repeat-containing protein [K02180]
  CC1G_02812: CAMK/CAMKL/CHK1 protein kinase [K02216; EC 2.7.11.1]
  CC1G_02409: cysteine-type endopeptidase [K02365; EC 3.4.22.49]
  CC1G_00882: protein phosphatase 2A regulatory B subunit [K04354]
  CC1G_14363: serine/threonine protein phosphatase PP2A catalytic subunit [K04382; EC 3.1.3.16]
  CC1G_11311: Ser/Thr protein phosphatase 2A regulatory subunit A [K03456]
  CC1G_07437: other/PLK protein kinase [K06660; EC 2.7.11.21]
  CC1G_07350: bub2 protein [K02179]
  CC1G_09426: hypothetical protein [K06681]
  CC1G_09922: small monomeric GTPase [K06682]
  CC1G_13618: AGC/NDR protein kinase [K06684; EC 2.7.11.-]
  CC1G_00259: mps one binder kinase activator-like 1 [K06685]
  CC1G_05423: protein kinase activator Mob2 [K06685]
  CC1G_05446: protein kinase activator [K06685]
  CC1G_01305: phosphoprotein phosphatase [K06639; EC 3.1.3.16, 3.1.3.48]
  CC1G_04597: hypothetical protein [K03364]
  CC1G_06397: cyclin [K23469]
  CC1G_05305: nime/cyclinb [K23469]
  CC1G_05320: g2/mitotic-specific cyclin cdc13 [K23469]
  CC1G_03913: tyrosine phosphatase [K02555; EC 3.1.3.48]
  CC1G_01116: cyclin-dependent kinase regulatory subunit [K02219]
  CC1G_01961: other/WEE protein kinase [K03114; EC 2.7.11.1]
  CC1G_03801: F-box/WD repeat-containing protein pof1 [K10259]
  CC1G_13957: CMGC/DYRK/DYRK2 protein kinase [K18669; EC 2.7.12.1]
  CC1G_14413: shk1 kinase-binding protein 1 [K02516; EC 2.1.1.320]
  CC1G_03866: hypothetical protein [K02830; EC 3.1.11.2]
  CC1G_06464: hypothetical protein [K06662]
  CC1G_01311: hypothetical protein [K11272]
  CC1G_09319: CAMK/RAD53 protein kinase [K02831; EC 2.7.11.-]
  CC1G_00311: hypothetical protein [K09173]
  CC1G_08637: TPR-containing protein Mql1 [K06665]
  CC1G_08510: TUPA [K06666]
  CC1G_10710: cohesin complex subunit psm1 [K06636]
  CC1G_15063: hypothetical protein [K06669]
  CC1G_03652: Rad21 protein [K06670]
  CC1G_05127: Rad21 protein [K06670]
  CC1G_06918: cohesin subunit [K06671]
  CC1G_03361: proline-rich protein Rad9 [K06672]
  CC1G_12491: nuclear condensin complex protein [K06674]
  CC1G_05699: condensin complex component cnd2 [K06676]
  CC1G_10717: condensin [K06677]
  CC1G_03558: condensin subunit Cnd3 [K06678]
  CC1G_03602: hypothetical protein [K06678]
  CC1G_03603: hypothetical protein [K06678]

This pathway is Cell cycle - yeast - Coprinopsis cinerea (gray shag).
KEGG pathway cci04111
Class: Cellular Processes > Cell growth and death
